L-arabinose degradation via L-ribulose in Allostigmatella aurantiaca DW4/3-1

Class: Carbohydrate degradation. Proteins placed by automatic annotation (unreviewed entries).

Sub-pathway: D-xylulose 5-phosphate from L-arabinose (bacterial route)
Step 1 of 3: L-arabinose isomerase (EC 5.3.1.4). Genes: araA (STAUR_1920, Q08PR5)
  beta-L-arabinopyranose = L-ribulose [RHEA:14821]
Step 2 of 3: ribulokinase (EC 2.7.1.16). Genes: araB (STAUR_1921, E3FV87)
  L-ribulose + ATP = L-ribulose 5-phosphate + ADP + H(+) [RHEA:22072]
